Organism: Propithecus coquereli. Proteins placed by automatic annotation (unreviewed entries).

Sub-pathway: pyridoxal 5'-phosphate from pyridoxal
Step 1 of 1: pyridoxal kinase (EC 2.7.1.35). Genes: ENSPCOG00000015438.1 (A0A2K6F303)
  pyridoxal + ATP = pyridoxal 5'-phosphate + ADP + H(+) [RHEA:10224]
  pyridoxamine + ATP = pyridoxamine 5'-phosphate + ADP + H(+) [RHEA:25104]
  pyridoxine + ATP = pyridoxine 5'-phosphate + ADP + H(+) [RHEA:25108]
Step 1 of 1: pyridoxal kinase (EC 2.7.1.35). Genes: ENSPCOG00000015438.1 (A0A2K6F2U7)
  pyridoxal + ATP = pyridoxal 5'-phosphate + ADP + H(+) [RHEA:10224]
  pyridoxine + ATP = pyridoxine 5'-phosphate + ADP + H(+) [RHEA:25108]
  pyridoxamine + ATP = pyridoxamine 5'-phosphate + ADP + H(+) [RHEA:25104]

Sub-pathway: pyridoxal 5'-phosphate from pyridoxine 5'-phosphate
Step 1 of 1: pyridoxal 5'-phosphate synthase (EC 1.4.3.5). Genes: ENSPCOG00000017906.1 (A0A2K6FF71)
  pyridoxine 5'-phosphate + O2 = pyridoxal 5'-phosphate + H2O2 [RHEA:15149]
  pyridoxamine 5'-phosphate + O2 + H2O = pyridoxal 5'-phosphate + H2O2 + NH4(+) [RHEA:15817]

Pathway: pyridoxal 5'-phosphate salvage (cofactor metabolism) in Propithecus coquereli.
